A pathway in Equus caballus.

How the pathway is wired (the order is not curated; it follows the arrows of the diagram):
1. (Trastuzumab, Pertuzumab, Trastuzumab emtansine) -| (ERBB2, EGFR)
2. (ERBB2, EGFR) -> Class 1 catalytic; Class 1 regulatory; Class 2; Class 3 (PIK3CA, PIK3CB, PIK3CG, PIK3CD, PIK3R1, PIK3R2, PIK3R3, PIK3R4, PIK3R5, PIK3R6, PIK3C2A, PIK3C2B, PIK3C2G)
3. Class 1 catalytic; Class 1 regulatory; Class 2; Class 3 (PIK3CA, PIK3CB, PIK3CG, PIK3CD, PIK3R1, PIK3R2, PIK3R3, PIK3R4, PIK3R5, PIK3R6, PIK3C2A, PIK3C2B, PIK3C2G) -> (AKT1, AKT2, AKT3)
4. (AKT1, AKT2, AKT3) -> MTOR:RPTOR complex
5. MTOR:RPTOR complex -> CDK6:CCND1 complex
6. MTOR:RPTOR complex -> CCND1:CDK4 complex
7. Growth factors binds (ERBB2, EGFR)
8. (ERBB2, EGFR) -> (KRAS, HRAS, NRAS)
9. (KRAS, HRAS, NRAS) -> RAF1
10. RAF1 -> (MAP2K1, MAP2K2, MAP2K3, MAP2K4, MAP2K5, MAP2K6, MAP2K7)
11. INS binds IGF1R
12. IGF1R binds IRS1
13. IRS1 -> Class 1 catalytic; Class 1 regulatory; Class 2; Class 3 (PIK3CA, PIK3CB, PIK3CG, PIK3CD, PIK3R1, PIK3R2, PIK3R3, PIK3R4, PIK3R5, PIK3R6, PIK3C2A, PIK3C2B, PIK3C2G)
14. (Lapatinib, Neratinib) -| (ERBB2, EGFR)
15. PI3Ki -| Class 1 catalytic; Class 1 regulatory; Class 2; Class 3 (PIK3CA, PIK3CB, PIK3CG, PIK3CD, PIK3R1, PIK3R2, PIK3R3, PIK3R4, PIK3R5, PIK3R6, PIK3C2A, PIK3C2B, PIK3C2G)
16. MEKi -| (MAP2K1, MAP2K2, MAP2K3, MAP2K4, MAP2K5, MAP2K6, MAP2K7)
17. Androgen -> Estradiol (catalysed by CYP19A1)
18. Estradiol -> Estradiol
19. (Letrozole, Anastrozole, Exemestane) -| CYP19A1
20. (MAPK1, MAPK3) -> CDK6:CCND1 complex
21. (MAPK1, MAPK3) -> CCND1:CDK4 complex
22. Everolimus -| MTOR:RPTOR complex
23. ESR1 binds Estradiol
24. ESR1 -> CDK6:CCND1 complex
25. ESR1 -> CCND1:CDK4 complex
26. (Tamoxifen, Toremifene) -| Estradiol
27. (Palbociclib, Ribociclib, Abemaciclib) -| CDK6:CCND1 complex
28. (Palbociclib, Ribociclib, Abemaciclib) -| CCND1:CDK4 complex
29. Fulvestrant -| Estradiol
30. BMP4 -> CDKN1A
31. CDKN1A -| CDK6:CCND1 complex
32. CDKN1A -| CCND1:CDK4 complex
33. ALT -> CDKN1B
34. CDKN1B -| CDK6:CCND1 complex
35. CDKN1B -| CCND1:CDK4 complex
36. CDKN1B -| CCNE1:CDK2 complex
37. Fangchinoline -| CDK6:CCND1 complex
38. Fangchinoline -| CCND1:CDK4 complex
39. Fangchinoline -> CDKN1A
40. Fangchinoline -| CCNE1:CDK2 complex

Members (45): KRAS, HRAS, NRAS, RAF1, MAP2K1, MAP2K2, MAP2K3, MAP2K4, MAP2K5, MAP2K6, MAP2K7, MAPK1, MAPK3, PIK3CA, PIK3CB, PIK3CG, PIK3CD, PIK3R1, PIK3R2, PIK3R3, PIK3R4, PIK3R5, PIK3R6, PIK3C2A, PIK3C2B, PIK3C2G, AKT1, AKT2, AKT3, ERBB2, EGFR, IGF1R, CCND1, CDK4, CDK6, CCNE1, CDK2, CDKN1A, CDKN1B, MTOR, RPTOR, IRS1, CYP19A1, ESR1, INS

Compounds: Trastuzumab, Pertuzumab, Trastuzumab emtansine, Letrozole, Anastrozole, Exemestane, Tamoxifen, Fulvestrant, BMP4, Fangchinoline, ALT, MEKi, Palbociclib, Ribociclib, Abemaciclib, PI3Ki, Everolimus, Lapatinib, Androgen, Neratinib, Estradiol, Growth factors, Toremifene

This is the pathway: Cyclin-dependent kinase 4/6 inhibitors in breast cancer
Equus caballus pathway, WikiPathways WP5497
This pathway was inferred from Homo sapiens pathway WP5497.gpml (WP5497_r142315) with a 83.0% conversion rate.
Classified as: drug pathway; breast cancer pathway; breast cancer; antineoplastic drug pathway

"Signaling pathways associated with tumorigenesis and combined treatments that alleviate drug resistance. Pharmaceutical CDK4/6 inhibitors palbociclib, ribociclib, and abemaciclib directly inhibit CDK4/6 activity. Moreover, the upstream mitogenic forces, including the canonical RAS-RAF-MEK-ERK pathway, heightened activity of the HER2-PI3K-AKT-mTOR axis, increase the cyclin D1 levels, activating CDK4/6 and promoting cellular progression to the S phase. Because of this foundation, PI3K, mTOR and MEK inhibitors induce synergistic anti-proliferative and pro-apoptotic effects, which lead to more durable cell cycle arrest and a delay to the onset of resistance. The Aromatase Inhibitors (AI), which inhibit the transformation of androgen into estradiol, thereby suppress breast cancer cell growth. Selective estrogen receptor modulator (SERM) and selective estrogen receptor downregulator (SERD) can affect estrogen receptors to produce the same inhibitory effect on tumor cells. ALT can keep p27 in a non-phosphorylated state, which is a stable form, and reduce both CDK2 and CDK4 activity. BMP4 and Fangchinoline can upregulate p21. Fangchinoline not only increases the level of CKIs (p21 and p27), but also inhibits cyclin D1/D3/E and CDK2/4/6. The ALT, BMP4 and Fangchinoline are still under preclinical study. In addition, clinical studies on the combination of CDK4/6 inhibitors with anti-HER2 therapy and immunotherapy are under way."  Source: Figure F2 in https://www.ncbi.nlm.nih.gov/pmc/articles/PMC6775706.  Derived from https://pfocr.wikipathways.org/figures/PMC6775706__jcav10p5504g002.html.

Diagram labels: Anti-HER2 therapy; Tyrosine kinase inhibitors (TKIs); PI3K; RAS; MEK; Aromatase inhibitors (AIs); AKT; mTORC1; ERK; mTORi; CDK4/6 inhibitors; Selective estrogen receptor modulator (SERM); Selective estrogen receptor degrader (SERD)
Notes on components:
- IGF1R: "IGFR" originally
- CCND1: "Cyclin D1" originally
- CDKN1A: "p21" originally
- CDKN1B: "nonphorphorylated p27" originally. Also in original caption: "Fangchinoline not only increases the level of CKIs (p21 and p27)".
- Trastuzumab emtansine: "T-DM1" originally
- CYP19A1: "p21" originally
- ESR1: "p21" originally
- INS: "Insulin" originally
References:
- Niu Y et al. (2019) Cyclin-Dependent Kinases 4/6 Inhibitors in Breast Cancer: Current Status, Resistance, and Combination Strategies. J Cancer. PMID 31632494